AGORA2 Clostridioides difficile ERR1204032: Pentose phosphate pathway
Organism: Clostridioides difficile ERR1204032
14 reactions and 20 genes.

1. Deoxyribokinase (DRBK), EC 2.7.1.15
   ATP + 2-deoxy-D-ribose -> 2-deoxy-D-ribose 5-phosphate(2-) + ADP + proton  (cytosol)
   Genes: ERR1204032.contigs.RAST.CDS.999

2. 2-Deoxy-D-ribose-5-phosphate acetaldehyde-lyase (DRPAr), EC 4.1.2.4
   2-deoxy-D-ribose 5-phosphate(2-) <-> Acetaldehyde + Glyceraldehyde 3-phosphate  (cytosol)
   Genes: ERR1204032.contigs.RAST.CDS.419

3. Transaldolase (TALA), EC 2.2.1.2
   Glyceraldehyde 3-phosphate + Sedoheptulose 7-phosphate <-> D-Erythrose 4-phosphate + D-Fructose 6-phosphate  (cytosol)
   Genes: ERR1204032.contigs.RAST.CDS.3308 or ERR1204032.contigs.RAST.CDS.2329 or ERR1204032.contigs.RAST.CDS.1199

4. Sedoheptulose 1,7-bisphosphate D-glyceraldehyde-3-phosphate-lyase (FBA3), EC 4.1.2.13
   Sedoheptulose 1,7-bisphosphate <-> Dihydroxyacetone phosphate + D-Erythrose 4-phosphate  (cytosol)
   Genes: ERR1204032.contigs.RAST.CDS.1167 or ERR1204032.contigs.RAST.CDS.798

5. Transketolase (TKT2), EC 2.2.1.1
   D-Erythrose 4-phosphate + D-xylulose 5-phosphate(2-) <-> D-Fructose 6-phosphate + Glyceraldehyde 3-phosphate  (cytosol)
   Genes: (ERR1204032.contigs.RAST.CDS.1296 or ERR1204032.contigs.RAST.CDS.3300) or (ERR1204032.contigs.RAST.CDS.3301 or ERR1204032.contigs.RAST.CDS.1295)

6. Transketolase (TKT1), EC 2.2.1.1
   alpha-D-Ribose 5-phosphate + D-xylulose 5-phosphate(2-) <-> Glyceraldehyde 3-phosphate + Sedoheptulose 7-phosphate  (cytosol)
   Genes: (ERR1204032.contigs.RAST.CDS.1296 or ERR1204032.contigs.RAST.CDS.3300) or (ERR1204032.contigs.RAST.CDS.3301 or ERR1204032.contigs.RAST.CDS.1295)

7. ATPSedoheptulose 7-phosphate 1-phosphotransferase (PFK_3), EC 2.7.1.11
   ATP + Sedoheptulose 7-phosphate -> ADP + proton + Sedoheptulose 1,7-bisphosphate  (cytosol)
   Genes: ERR1204032.contigs.RAST.CDS.3101

8. 2-Deoxy-D-Ribose 1-Phosphate 1, 5-Phosphomutase Ec:5.4.2.7 (r0570)
   2-Deoxy-D-ribose 1-phosphate <-> 2-deoxy-D-ribose 5-phosphate(2-)  (cytosol)
   Genes: ERR1204032.contigs.RAST.CDS.1801

9. Phosphopentomutase (PPM), EC 5.4.2.-, 5.4.2.2, 5.4.2.7
   alpha-D-Ribose 1-phosphate <-> alpha-D-Ribose 5-phosphate  (cytosol)
   Genes: ERR1204032.contigs.RAST.CDS.1801

10. Phosphoribosylpyrophosphate Synthetase (PRPPS), EC 2.7.6.1
   ATP + alpha-D-Ribose 5-phosphate <-> AMP + proton + 5-Phospho-alpha-D-ribose 1-diphosphate  (cytosol)
   Genes: ERR1204032.contigs.RAST.CDS.1238

11. Ribose-5-Phosphate Isomerase (RPI), EC 5.3.1.6
   alpha-D-Ribose 5-phosphate <-> D-ribulose 5-phosphate(2-)  (cytosol)
   Genes: ERR1204032.contigs.RAST.CDS.1274 or ERR1204032.contigs.RAST.CDS.3299

12. Ribulose 5-Phosphate 3-Epimerase (RPE), EC 5.1.3.1
   D-ribulose 5-phosphate(2-) <-> D-xylulose 5-phosphate(2-)  (cytosol)
   Genes: ERR1204032.contigs.RAST.CDS.1196 or ERR1204032.contigs.RAST.CDS.2280 or ERR1204032.contigs.RAST.CDS.3298

13. Ribokinase (RBK), EC 2.7.1.15
   ATP + D-ribose -> ADP + proton + alpha-D-Ribose 5-phosphate  (cytosol)
   Genes: ERR1204032.contigs.RAST.CDS.999

14. Xylulokinase (XYLK), EC 2.7.1.17
   ATP + D-xylulose -> ADP + proton + D-xylulose 5-phosphate(2-)  (cytosol)
   Genes: ERR1204032.contigs.RAST.CDS.3584

Genes: ERR1204032.contigs.RAST.CDS.999, ERR1204032.contigs.RAST.CDS.419, ERR1204032.contigs.RAST.CDS.1167, ERR1204032.contigs.RAST.CDS.798, ERR1204032.contigs.RAST.CDS.3101, ERR1204032.contigs.RAST.CDS.1801, ERR1204032.contigs.RAST.CDS.1238, ERR1204032.contigs.RAST.CDS.1196, ERR1204032.contigs.RAST.CDS.2280, ERR1204032.contigs.RAST.CDS.3298, ERR1204032.contigs.RAST.CDS.1274, ERR1204032.contigs.RAST.CDS.3299, ERR1204032.contigs.RAST.CDS.3308, ERR1204032.contigs.RAST.CDS.2329, ERR1204032.contigs.RAST.CDS.1199, ERR1204032.contigs.RAST.CDS.1296, ERR1204032.contigs.RAST.CDS.3300, ERR1204032.contigs.RAST.CDS.3301, ERR1204032.contigs.RAST.CDS.1295, ERR1204032.contigs.RAST.CDS.3584